AGORA2 Eggerthella lenta W1BHI6: Wood-Ljungdahl Pathway
Organism: Eggerthella lenta W1BHI6
6 reactions.

reaction | equation | compartment | EC | gene rule | PMID
CODH_ACS: CODH/Acetyl-CoA synthase (Wood-Ljundahl) | CO2 + CoA + Reduced ferredoxin + Methylcorrinoid iron sulfur protein → Acetyl-CoA + Corrinoid Iron sulfur protein + Oxidized ferredoxin + H2O + H+ | cytosol | 2.3.1.169 | - | -
METR: Methyltetrahydrofolate:corrinoid/iron-sulfur protein methyltransferase (MeTr) | 5-Methyltetrahydrofolate + Corrinoid Iron sulfur protein ⇌ Methylcorrinoid iron sulfur protein + 5,6,7,8-Tetrahydrofolate | cytosol | 2.1.1.258 | - | -
FDHfdx: Formate Dehydrogenase(Ferredoxin dependent) | CO2 + Reduced ferredoxin ⇌ Oxidized ferredoxin + Formate + H+ | cytosol | - | - | -
HYDFDN2rfdx: Ferredoxin NADPH linked hydrogenase | Reduced ferredoxin + H+ + NADPH ⇌ Oxidized ferredoxin + 2 Hydrogen + NADP+ | cytosol | - | - | -
HYDFDNrfdx: Ferredoxin NADH linked hydrogenase | Reduced ferredoxin + H+ + NADH ⇌ Oxidized ferredoxin + 2 Hydrogen + NAD+ | cytosol | - | - | -
MTHFRfdx: 5,10-methylenetetrahydrofolate reductase (Ferredoxin) Electron bifurcating | Oxidized ferredoxin + 3 H+ + 5,10-Methylenetetrahydrofolate + 2 NADH ⇌ 5-Methyltetrahydrofolate + Reduced ferredoxin + 2 NAD+ | cytosol | 1.5.7.1 | - | -